L-tryptophan biosynthesis in Gordonia desulfuricans

Class: Amino-acid biosynthesis. Proteins placed by automatic annotation (unreviewed entries).

Sub-pathway: L-tryptophan from chorismate
Step 1 of 5: anthranilate synthase (EC 4.1.3.27). Genes: trpE (GYA93_09375, A0A7K3LNG7)
  chorismate + L-glutamine = anthranilate + pyruvate + L-glutamate + H(+) [RHEA:21732]
Step 2 of 5: anthranilate phosphoribosyltransferase (EC 2.4.2.18). Genes: trpD (GYA93_08760, A0A7K3LQ58)
  N-(5-phospho-beta-D-ribosyl)anthranilate + diphosphate = 5-phospho-alpha-D-ribose 1-diphosphate + anthranilate [RHEA:11768]
Step 4 of 5: indole-3-glycerol-phosphate synthase (EC 4.1.1.48). Genes: trpC (GYA93_09365, A0A7K3LNF0)
  1-(2-carboxyphenylamino)-1-deoxy-D-ribulose 5-phosphate + H(+) = (1S,2R)-1-C-(indol-3-yl)glycerol 3-phosphate + CO2 + H2O [RHEA:23476]
Step 5 of 5: tryptophan synthase (EC 4.2.1.20). Genes: trpA (GYA93_09355, A0A7K3LNF1), trpB (GYA93_09360, A0A7K3LNK2), GYA93_11545 (A0A7K3LPM1)
  (1S,2R)-1-C-(indol-3-yl)glycerol 3-phosphate + L-serine = D-glyceraldehyde 3-phosphate + L-tryptophan + H2O [RHEA:10532]
